Pathway: Glycine, serine and threonine metabolism - Nocardia wallacei
KEGG pathway nwl00260
Organism: Nocardia wallacei (Prokaryotes > Bacteria > Actinomycetota > Nocardia)
The steps and any description are KEGG's general ones. This genome's genes are matched to them by orthology.
Class: Metabolism > Amino acid metabolism

Serine is derived from 3-phospho-D-glycerate, an intermediate of glycolysis, and glycine is derived from serine. Threonine is an essential amino acid, which animals cannot synthesize. In bacteria and plants, threonine is derived from aspartate.

Threonine biosynthesis, aspartate => homoserine => threonine (module M00018, complete in this genome):
1. L-Aspartate => 4-Phospho-L-aspartate. ATP + L-Aspartate <=> ADP + 4-Phospho-L-aspartate (R00480, EC 2.7.2.4). Catalysed by aspartate kinase: ask (NWFMUON74_03040).
2. 4-Phospho-L-aspartate => L-Aspartate 4-semialdehyde. L-Aspartate 4-semialdehyde + Orthophosphate + NADP+ <=> 4-Phospho-L-aspartate + NADPH + H+ (R02291, EC 1.2.1.11). Catalysed by aspartate-semialdehyde dehydrogenase: asd (NWFMUON74_03050).
3. L-Aspartate 4-semialdehyde <=> L-Homoserine. L-Homoserine + NAD+ <=> L-Aspartate 4-semialdehyde + NADH + H+ (R01773, EC 1.1.1.3). Catalysed by homoserine dehydrogenase: NWFMUON74_59770. Alternatively: L-Homoserine + NADP+ <=> L-Aspartate 4-semialdehyde + NADPH + H+ (R01775, EC 1.1.1.3). Catalysed by homoserine dehydrogenase: NWFMUON74_59770.
4. L-Homoserine => O-Phospho-L-homoserine. ATP + L-Homoserine <=> ADP + O-Phospho-L-homoserine (R01771, EC 2.7.1.39). Catalysed by homoserine kinase: thrB (NWFMUON74_59750).
5. O-Phospho-L-homoserine => L-Threonine. O-Phospho-L-homoserine + H2O <=> L-Threonine + Orthophosphate (R01466, EC 4.2.3.1). Catalysed by threonine synthase: thrC (NWFMUON74_59760).

Ectoine biosynthesis, aspartate => ectoine (module M00033, complete in this genome):
1. L-Aspartate => 4-Phospho-L-aspartate. Reaction R00480 (ask), as in step 1 of module M00018.
2. 4-Phospho-L-aspartate => L-Aspartate 4-semialdehyde. Reaction R02291 (asd), as in step 2 of module M00018.
3. L-Aspartate 4-semialdehyde => L-2,4-Diaminobutanoate. L-Glutamate + L-Aspartate 4-semialdehyde <=> 2-Oxoglutarate + L-2,4-Diaminobutanoate (R06977, EC 2.6.1.76). Catalysed by diaminobutyrate-2-oxoglutarate transaminase: NWFMUON74_21400.
4. L-2,4-Diaminobutanoate => N(gamma)-Acetyldiaminobutyrate. L-2,4-Diaminobutanoate + Acetyl-CoA <=> N(gamma)-Acetyldiaminobutyrate + CoA (R06978, EC 2.3.1.178). Catalysed by L-2,4-diaminobutyric acid acetyltransferase: ectA (NWFMUON74_21390).
5. N(gamma)-Acetyldiaminobutyrate => Ectoine. N(gamma)-Acetyldiaminobutyrate <=> H2O + Ectoine (R06979, EC 4.2.1.108). Catalysed by L-ectoine synthase: ectC (NWFMUON74_21410).

Serine biosynthesis, glycerate-3P => serine (module M00020, complete in this genome):
1. 3-Phospho-D-glycerate <=> 3-Phosphonooxypyruvate. 3-Phospho-D-glycerate + NAD+ <=> 3-Phosphonooxypyruvate + NADH + H+ (R01513, EC 1.1.1.95). Catalysed by D-3-phosphoglycerate dehydrogenase / 2-oxoglutarate reductase: NWFMUON74_20480.
2. 3-Phosphonooxypyruvate <=> O-Phospho-L-serine. O-Phospho-L-serine + 2-Oxoglutarate <=> 3-Phosphonooxypyruvate + L-Glutamate (R04173, EC 2.6.1.52). Catalysed by phosphoserine aminotransferase: serC (NWFMUON74_06660).
3. O-Phospho-L-serine => L-Serine. O-Phospho-L-serine + H2O <=> L-Serine + Orthophosphate (R00582, EC 3.1.3.3). Catalysed by phosphoserine phosphatase: NWFMUON74_19270.

Glycine cleavage system (module M00621, complete in this genome):
1. Glycine + Lipoylprotein <=> [Protein]-S8-aminomethyldihydrolipoyllysine + CO2 (R03425, EC 1.4.4.2). Catalysed by glycine cleavage system P protein (glycine dehydrogenase): gcvP (NWFMUON74_42370).
2. [Protein]-S8-aminomethyldihydrolipoyllysine + Tetrahydrofolate <=> Dihydrolipoylprotein + 5,10-Methylenetetrahydrofolate + Ammonia (R04125, EC 2.1.2.10). Catalysed by glycine cleavage system T protein (aminomethyltransferase): gcvT (NWFMUON74_49400).
3. Dihydrolipoylprotein => Lipoylprotein. Dihydrolipoylprotein + NAD+ <=> Lipoylprotein + NADH + H+ (R03815, EC 1.8.1.4). Catalysed by dihydrolipoyl dehydrogenase: NWFMUON74_52540, NWFMUON74_66880.
4. From the substrate of step 2: Glycine + Tetrahydrofolate => Ammonia + 5,10-Methylenetetrahydrofolate. Glycine + Tetrahydrofolate + NAD+ <=> 5,10-Methylenetetrahydrofolate + Ammonia + CO2 + NADH + H+ (R01221, EC 1.4.1.27). Catalysed by glycine cleavage system P protein (glycine dehydrogenase): gcvP; dihydrolipoyl dehydrogenase: NWFMUON74_52540, NWFMUON74_66880; glycine cleavage system T protein (aminomethyltransferase): gcvT; glycine cleavage system H protein: gcvH (NWFMUON74_42420).

Further reactions:
* Glycine <=> L-Serine. 5,10-Methylenetetrahydrofolate + Glycine + H2O <=> Tetrahydrofolate + L-Serine (R00945, EC 2.1.2.1). Catalysed by glycine hydroxymethyltransferase: glyA (NWFMUON74_11210), NWFMUON74_17500.
* L-Serine => Pyruvate. L-Serine <=> Pyruvate + Ammonia (R00220, EC 4.3.1.19). Catalysed by threonine dehydratase: NWFMUON74_46210, ilvA_1 (NWFMUON74_47680), ilvA_2 (NWFMUON74_55360).
* L-Serine + L-Homocysteine => L-Cystathionine. L-Serine + L-Homocysteine <=> L-Cystathionine + H2O (R01290, EC 4.2.1.22). Catalysed by cystathionine beta-synthase: NWFMUON74_10450, NWFMUON74_11010.
* Ectoine => 5-Hydroxyectoine. Ectoine + 2-Oxoglutarate + Oxygen <=> 5-Hydroxyectoine + Succinate + CO2 (R08050, EC 1.14.11.55). Catalysed by ectoine hydroxylase: ectD (NWFMUON74_21420).
* L-Threonine <=> Glycine. L-Threonine <=> Glycine + Acetaldehyde (R00751, EC 4.1.2.48). Catalysed by threonine aldolase: NWFMUON74_15440.
* Glycine => Glyoxylate. Glycine + H2O + Oxygen <=> Glyoxylate + Ammonia + Hydrogen peroxide (R00366, EC 1.4.3.3). Catalysed by D-amino-acid oxidase: NWFMUON74_43520.
* Aminoacetone => Methylglyoxal. Aminoacetone + H2O + Oxygen <=> Methylglyoxal + Ammonia + Hydrogen peroxide (R02529, EC 1.4.3.4). Catalysed by monoamine oxidase: aofH (NWFMUON74_39330).
* Glycine => 5-Aminolevulinate. Succinyl-CoA + Glycine <=> 5-Aminolevulinate + CoA + CO2 (R00830, EC 2.3.1.37). Catalysed by 5-aminolevulinate synthase: hemA_1 (NWFMUON74_37010).
* Glycine <=> L-Allothreonine. L-Allothreonine <=> Glycine + Acetaldehyde (R06171, EC 4.1.2.48). Catalysed by threonine aldolase: NWFMUON74_15440.
* L-Threonine => 2-Oxobutanoate. L-Threonine <=> 2-Oxobutanoate + Ammonia (R00996, EC 4.3.1.19). Catalysed by threonine dehydratase: NWFMUON74_46210, ilvA_1, ilvA_2.
* L-Serine => L-Cysteine. L-Serine + Hydrogen sulfide <=> L-Cysteine + H2O (R00891, EC 4.2.1.22). Catalysed by cystathionine beta-synthase: NWFMUON74_10450, NWFMUON74_11010.
* L-Serine => Phosphatidylserine. CDP-diacylglycerol + L-Serine <=> CMP + Phosphatidylserine (R01800, EC 2.7.8.8). Catalysed by CDP-diacylglycerol---serine O-phosphatidyltransferase: NWFMUON74_67130.
* L-Serine => L-Tryptophan. L-Serine + Indoleglycerol phosphate <=> L-Tryptophan + D-Glyceraldehyde 3-phosphate + H2O (R02722, EC 4.2.1.20). Catalysed by tryptophan synthase alpha chain: trpA (NWFMUON74_47020); tryptophan synthase beta chain: trpB_1 (NWFMUON74_15430), trpB_2 (NWFMUON74_47030).
* D-Glycerate => 2-Phospho-D-glycerate. D-Glycerate + ATP <=> 2-Phospho-D-glycerate + ADP (R08572, EC 2.7.1.165). Catalysed by glycerate 2-kinase: glxK_1 (NWFMUON74_55770), glxK_2 (NWFMUON74_69760).
* 2-Phospho-D-glycerate <=> 3-Phospho-D-glycerate (R01518, EC 5.4.2.11). Catalysed by 2,3-bisphosphoglycerate-dependent phosphoglycerate mutase: gpmA (NWFMUON74_66030).

Modules complete in this genome:
* Serine biosynthesis, glycerate-3P => serine (M00020)
* Ectoine biosynthesis, aspartate => ectoine (M00033)
* Threonine biosynthesis, aspartate => homoserine => threonine (M00018)
* Glycine cleavage system (M00621)
